Organism: Moschus moschiferus. Proteins placed by automatic annotation (unreviewed entries).

Member: 3-hydroxyacyl-[acyl-carrier-protein] dehydratase (EC 4.2.1.59); 3-oxoacyl-[acyl-carrier-protein] reductase (EC 1.1.1.100); beta-ketoacyl-[acyl-carrier-protein] synthase I (EC 2.3.1.41); [acyl-carrier-protein] S-malonyltransferase (EC 2.3.1.39); enoyl-[acyl-carrier-protein] reductase (NADPH, Re-specific) (EC 1.3.1.39); enoyl-[acyl-carrier-protein] reductase (EC 1.3.1.104); oleoyl-[acyl-carrier-protein] hydrolase (EC 3.1.2.14); [acyl-carrier-protein] S-acetyltransferase (EC 2.3.1.38). Genes: FASN (A0A8C6MKN1)
  a (3R)-hydroxyacyl-[ACP] = a (2E)-enoyl-[ACP] + H2O [RHEA:13097]
  (3R)-hydroxydecanoyl-[ACP] = (2E)-decenoyl-[ACP] + H2O [RHEA:41860]
  a (3R)-hydroxyacyl-[ACP] + NADP(+) = a 3-oxoacyl-[ACP] + NADPH + H(+) [RHEA:17397]
  a fatty acyl-[ACP] + malonyl-[ACP] + H(+) = a 3-oxoacyl-[ACP] + holo-[ACP] + CO2 [RHEA:22836]
  holo-[ACP] + malonyl-CoA = malonyl-[ACP] + CoA [RHEA:41792]
  decanoyl-[ACP] + malonyl-[ACP] + H(+) = 3-oxododecanoyl-[ACP] + holo-[ACP] + CO2 [RHEA:41868]
  tetradecanoyl-[ACP] + malonyl-[ACP] + H(+) = 3-oxohexadecanoyl-[ACP] + holo-[ACP] + CO2 [RHEA:41900]
  octanoyl-[ACP] + malonyl-[ACP] + H(+) = 3-oxodecanoyl-[ACP] + holo-[ACP] + CO2 [RHEA:41852]
  hexanoyl-[ACP] + malonyl-[ACP] + H(+) = 3-oxooctanoyl-[ACP] + holo-[ACP] + CO2 [RHEA:41836]
  dodecanoyl-[ACP] + malonyl-[ACP] + H(+) = 3-oxotetradecanoyl-[ACP] + holo-[ACP] + CO2 [RHEA:41884]
  butanoyl-[ACP] + malonyl-[ACP] + H(+) = 3-oxohexanoyl-[ACP] + holo-[ACP] + CO2 [RHEA:41820]
  a 2,3-saturated acyl-[ACP] + NADP(+) = a (2E)-enoyl-[ACP] + NADPH + H(+) [RHEA:22564]
  (3R)-hydroxyhexadecanoyl-[ACP] = (2E)-hexadecenoyl-[ACP] + H2O [RHEA:41908]
  (3R)-hydroxytetradecanoyl-[ACP] = (2E)-tetradecenoyl-[ACP] + H2O [RHEA:41892]
  (3R)-hydroxyhexanoyl-[ACP] = (2E)-hexenoyl-[ACP] + H2O [RHEA:41828]
  3-oxodecanoyl-[ACP] + NADPH + H(+) = (3R)-hydroxydecanoyl-[ACP] + NADP(+) [RHEA:41856]
  (3R)-hydroxybutanoyl-[ACP] = (2E)-butenoyl-[ACP] + H2O [RHEA:41808]
  3-oxooctanoyl-[ACP] + NADPH + H(+) = (3R)-hydroxyoctanoyl-[ACP] + NADP(+) [RHEA:41840]
  3-oxobutanoyl-[ACP] + NADPH + H(+) = (3R)-hydroxybutanoyl-[ACP] + NADP(+) [RHEA:41804]
  3-oxohexanoyl-[ACP] + NADPH + H(+) = (3R)-hydroxyhexanoyl-[ACP] + NADP(+) [RHEA:41824]
  hexadecanoyl-[ACP] + malonyl-[ACP] + H(+) = 3-oxooctadecanoyl-[ACP] + holo-[ACP] + CO2 [RHEA:41916]
  (2E)-butenoyl-[ACP] + NADPH + H(+) = butanoyl-[ACP] + NADP(+) [RHEA:41812]
  3-oxohexadecanoyl-[ACP] + NADPH + H(+) = (3R)-hydroxyhexadecanoyl-[ACP] + NADP(+) [RHEA:41904]
  (3R)-hydroxydodecanoyl-[ACP] = (2E)-dodecenoyl-[ACP] + H2O [RHEA:41876]
  (3R)-hydroxyoctanoyl-[ACP] = (2E)-octenoyl-[ACP] + H2O [RHEA:41844]
  3-oxooctadecanoyl-[ACP] + NADPH + H(+) = (3R)-hydroxyoctadecanoyl-[ACP] + NADP(+) [RHEA:41920]
  tetradecanoyl-[ACP] + H2O = tetradecanoate + holo-[ACP] + H(+) [RHEA:30123]
  hexadecanoyl-[ACP] + H2O = hexadecanoate + holo-[ACP] + H(+) [RHEA:41932]
  (2E)-tetradecenoyl-[ACP] + NADPH + H(+) = tetradecanoyl-[ACP] + NADP(+) [RHEA:41896]
  (2E)-octenoyl-[ACP] + NADPH + H(+) = octanoyl-[ACP] + NADP(+) [RHEA:41848]
  (3R)-hydroxyoctadecanoyl-[ACP] = (2E)-octadecenoyl-[ACP] + H2O [RHEA:41924]
  (2E)-octadecenoyl-[ACP] + NADPH + H(+) = octadecanoyl-[ACP] + NADP(+) [RHEA:41928]
  3-oxododecanoyl-[ACP] + NADPH + H(+) = (3R)-hydroxydodecanoyl-[ACP] + NADP(+) [RHEA:41872]
  holo-[ACP] + acetyl-CoA = acetyl-[ACP] + CoA [RHEA:41788]
  (2E)-hexenoyl-[ACP] + NADPH + H(+) = hexanoyl-[ACP] + NADP(+) [RHEA:41832]
  (2E)-hexadecenoyl-[ACP] + NADPH + H(+) = hexadecanoyl-[ACP] + NADP(+) [RHEA:41912]
  (2E)-decenoyl-[ACP] + NADPH + H(+) = decanoyl-[ACP] + NADP(+) [RHEA:41864]
  (2E)-dodecenoyl-[ACP] + NADPH + H(+) = dodecanoyl-[ACP] + NADP(+) [RHEA:41880]
  acetyl-[ACP] + malonyl-[ACP] + H(+) = 3-oxobutanoyl-[ACP] + holo-[ACP] + CO2 [RHEA:41800]
  3-oxotetradecanoyl-[ACP] + NADPH + H(+) = (3R)-hydroxytetradecanoyl-[ACP] + NADP(+) [RHEA:41888]
Member: beta-ketoacyl-[acyl-carrier-protein] synthase I (EC 2.3.1.41). Genes: OXSM (A0A8C6CR88)
  a fatty acyl-[ACP] + malonyl-[ACP] + H(+) = a 3-oxoacyl-[ACP] + holo-[ACP] + CO2 [RHEA:22836]
  octanoyl-[ACP] + malonyl-[ACP] + H(+) = 3-oxodecanoyl-[ACP] + holo-[ACP] + CO2 [RHEA:41852]
  tetradecanoyl-[ACP] + malonyl-[ACP] + H(+) = 3-oxohexadecanoyl-[ACP] + holo-[ACP] + CO2 [RHEA:41900]
  hexanoyl-[ACP] + malonyl-[ACP] + H(+) = 3-oxooctanoyl-[ACP] + holo-[ACP] + CO2 [RHEA:41836]
  dodecanoyl-[ACP] + malonyl-[ACP] + H(+) = 3-oxotetradecanoyl-[ACP] + holo-[ACP] + CO2 [RHEA:41884]
  decanoyl-[ACP] + malonyl-[ACP] + H(+) = 3-oxododecanoyl-[ACP] + holo-[ACP] + CO2 [RHEA:41868]
  butanoyl-[ACP] + malonyl-[ACP] + H(+) = 3-oxohexanoyl-[ACP] + holo-[ACP] + CO2 [RHEA:41820]
Member: very-long-chain 3-oxoacyl-CoA synthase (EC 2.3.1.199). Genes: ELOVL4 (A0A8C6CD43), ELOVL1 (A0A8C6DBL7), ELOVL7 (A0A8C6FFL8)
  a very-long-chain acyl-CoA + malonyl-CoA + H(+) = a very-long-chain 3-oxoacyl-CoA + CO2 + CoA [RHEA:32727]
Member: very-long-chain 3-oxoacyl-CoA synthase (EC 2.3.1.199). Genes: ELOVL6 (A0A8C6G2G4)
  a very-long-chain acyl-CoA + malonyl-CoA + H(+) = a very-long-chain 3-oxoacyl-CoA + CO2 + CoA [RHEA:32727]
  hexadecanoyl-CoA + malonyl-CoA + H(+) = 3-oxooctadecanoyl-CoA + CO2 + CoA [RHEA:35315]
  (9Z,12Z,15Z)-octadecatrienoyl-CoA + malonyl-CoA + H(+) = (11Z,14Z,17Z)-3-oxoeicosatrienoyl-CoA + CO2 + CoA [RHEA:36523]
  (9Z)-octadecenoyl-CoA + malonyl-CoA + H(+) = 3-oxo-(11Z)-eicosenoyl-CoA + CO2 + CoA [RHEA:36511]
  (9Z,12Z)-octadecadienoyl-CoA + malonyl-CoA + H(+) = (11Z,14Z)-3-oxoicosa-11,14-dienoyl-CoA + CO2 + CoA [RHEA:36503]
  (9Z)-hexadecenoyl-CoA + malonyl-CoA + H(+) = 3-oxo-(11Z)-octadecenoyl-CoA + CO2 + CoA [RHEA:39675]
  dodecanoyl-CoA + malonyl-CoA + H(+) = 3-oxotetradecanoyl-CoA + CO2 + CoA [RHEA:60140]
  tetradecanoyl-CoA + malonyl-CoA + H(+) = 3-oxohexadecanoyl-CoA + CO2 + CoA [RHEA:39167]
Member: [acyl-carrier-protein] S-malonyltransferase (EC 2.3.1.39). Genes: MCAT (A0A8C6G0X7)
  holo-[ACP] + malonyl-CoA = malonyl-[ACP] + CoA [RHEA:41792]
Member: very-long-chain (3R)-3-hydroxyacyl-CoA dehydratase (EC 4.2.1.134). Genes: HACD3 (A0A8C6CFC8), HACD4 (A0A8C6CL02), HACD1 (A0A8C6D3I7), HACD2 (A0A8C6E1U3)
  a very-long-chain (3R)-3-hydroxyacyl-CoA = a very-long-chain (2E)-enoyl-CoA + H2O [RHEA:45812]
  (3R)-hydroxyhexadecanoyl-CoA = (2E)-hexadecenoyl-CoA + H2O [RHEA:39159]

Pathway: fatty acid biosynthesis (lipid metabolism) in Moschus moschiferus.
